EMBL GEMs Neptunomonas phycophila CECT 8716: Histidine metabolism
Organism: Neptunomonas phycophila CECT 8716
12 reactions and 11 genes.
The model file names no subsystems; reactions are grouped by the subsystem or pathway that their identifiers have in BiGG, VMH, KEGG or MetaCyc, so a group may be only a fragment of its pathway.

1. Allantoate amidinohydrolase  reversible (ALLTAHr), EC 3.5.3.4
   Allantoate + H2O <=> (-)-Ureidoglycolate + Urea  (cytosol)
   Genes: WP_075172393.1

2. N-Formyl-L-glutamate amidohydrolase (NFORGLUAH), EC 3.5.1.68
   H2O + N-Formyl-L-glutamate => Formate + L-Glutamate + 2 H+  (cytosol)

3. Histidinol-phosphate transaminase (HSTPT), EC 2.6.1.9
   L-Glutamate + 3-(Imidazol-4-yl)-2-oxopropyl phosphate => 2-Oxoglutarate + L-Histidinol phosphate  (cytosol)
   Genes: hisC

4. Histidinol-phosphatase (HISTP), EC 3.1.3.15
   H2O + L-Histidinol phosphate => L-Histidinol + Phosphate  (cytosol)

5. Histidinol dehydrogenase (HISTD), EC 1.1.1.23
   H2O + L-Histidinol + 2 Nicotinamide adenine dinucleotide => 3 H+ + L-Histidine + 2 Nicotinamide adenine dinucleotide - reduced  (cytosol)
   Genes: WP_075172817.1

6. Phosphoribosylpyrophosphate synthetase (PRPPS), EC 2.7.6.1
   ATP + Alpha-D-Ribose 5-phosphate <=> AMP + H+ + 5-Phospho-alpha-D-ribose 1-diphosphate  (cytosol)
   Genes: FLM49_RS14485

7. ATP phosphoribosyltransferase (ATPPRT), EC 2.4.2.17
   ATP + 5-Phospho-alpha-D-ribose 1-diphosphate => Diphosphate + 1-(5-Phosphoribosyl)-ATP  (cytosol)
   Genes: hisG

8. Phosphoribosyl-ATP pyrophosphatase (PRATPP), EC 3.6.1.31
   H2O + 1-(5-Phosphoribosyl)-ATP => H+ + Diphosphate + 1-(5-Phosphoribosyl)-AMP  (cytosol)
   Genes: FLM49_RS16985

9. Phosphoribosyl-AMP cyclohydrolase (PRAMPC), EC 3.5.4.19
   H2O + 1-(5-Phosphoribosyl)-AMP => 1-(5-Phosphoribosyl)-5-[(5-phosphoribosylamino)methylideneamino]imidazole-4-carboxamide  (cytosol)
   Genes: hisI

10. 1-(5-phosphoribosyl)-5-[(5-phosphoribosylamino)methylideneamino)imidazole-4-carboxamide isomerase (PRMICI), EC 5.3.1.16
   1-(5-Phosphoribosyl)-5-[(5-phosphoribosylamino)methylideneamino]imidazole-4-carboxamide <=> 5-[(5-phospho-1-deoxyribulos-1-ylamino)methylideneamino]-1-(5-phosphoribosyl)imidazole-4-carboxamide  (cytosol)
   Genes: WP_075172347.1

11. Imidazole-glycerol-3-phosphate synthase (IG3PS), EC 4.1.3.-
   L-Glutamine + 5-[(5-phospho-1-deoxyribulos-1-ylamino)methylideneamino]-1-(5-phosphoribosyl)imidazole-4-carboxamide => 5-Amino-1-(5-Phospho-D-ribosyl)imidazole-4-carboxamide + D-erythro-1-(Imidazol-4-yl)glycerol 3-phosphate + L-Glutamate + H+  (cytosol)
   Genes: hisF and hisH

12. Imidazoleglycerol-phosphate dehydratase (IGPDH), EC 4.2.1.19
   D-erythro-1-(Imidazol-4-yl)glycerol 3-phosphate => H2O + 3-(Imidazol-4-yl)-2-oxopropyl phosphate  (cytosol)
   Genes: hisB

Genes: WP_075172393.1, hisG, WP_075172817.1, hisC, hisF, hisH, hisB, hisI, FLM49_RS16985, WP_075172347.1, FLM49_RS14485